AGORA2 Corynebacterium glucuronolyticum ATCC 51866: Exchange/demand reaction
Organism: Corynebacterium glucuronolyticum ATCC 51866
458 reactions and 107 genes.

- ATP + Water => ADP + proton + hydrogenphosphate in the cytosol. Demand for ATP, Cytosolic, no gene assigned.
- => DNA replication in the cytosol. DNA replication, encoded by unknown gene and HMPREF0293_RS12300 and HMPREF0293_RS03520 and (HMPREF0293_RS03080 or HMPREF0293_RS06420 or WP_005394690.1) and unknown gene and (WP_005393109.1 or HMPREF0293_RS01195) and HMPREF0293_RS01325 and unknown genes and (HMPREF0293_RS08945 or WP_005394245.1 or WP_005395407.1) and unknown gene and HMPREF0293_RS03525 and HMPREF0293_RS04300 and HMPREF0293_RS11545 and unknown gene and (WP_034989133.1 or WP_005393218.1 or HMPREF0293_RS01565) and HMPREF0293_RS01320 and unknown gene and HMPREF0293_RS06430 and HMPREF0293_RS10375 and HMPREF0293_RS09560 and HMPREF0293_RS01305 and HMPREF0293_RS09770.
- => Protein biosynthesis in the cytosol. Protein biosynthesis, encoded by HMPREF0293_RS08650 and HMPREF0293_RS10410 and HMPREF0293_RS07050 and HMPREF0293_RS04425 and HMPREF0293_RS10430 and unknown gene and (HMPREF0293_RS02710 or WP_005393602.1) and HMPREF0293_RS07015 and HMPREF0293_RS06085 and (HMPREF0293_RS11435 or HMPREF0293_RS03030) and HMPREF0293_RS07265 and HMPREF0293_RS07045 and HMPREF0293_RS06925 and HMPREF0293_RS11555 and HMPREF0293_RS07165 and HMPREF0293_RS10525 and HMPREF0293_RS07105 and HMPREF0293_RS07280 and HMPREF0293_RS07110 and HMPREF0293_RS06905 and HMPREF0293_RS07065 and HMPREF0293_RS12145 and HMPREF0293_RS10415 and HMPREF0293_RS07350 and HMPREF0293_RS07025 and HMPREF0293_RS01470 and HMPREF0293_RS06960 and HMPREF0293_RS12100 and HMPREF0293_RS07055 and HMPREF0293_RS01560 and HMPREF0293_RS10420 and HMPREF0293_RS10085 and unknown gene and HMPREF0293_RS08575 and HMPREF0293_RS11175 and HMPREF0293_RS06920 and HMPREF0293_RS02770 and HMPREF0293_RS09800 and HMPREF0293_RS07170 and HMPREF0293_RS08525 and HMPREF0293_RS05260 and HMPREF0293_RS04590 and HMPREF0293_RS12075 and HMPREF0293_RS08570 and HMPREF0293_RS07175 and unknown genes and HMPREF0293_RS07185 and HMPREF0293_RS07180 and HMPREF0293_RS11620 and HMPREF0293_RS07020 and HMPREF0293_RS07060 and HMPREF0293_RS09860 and HMPREF0293_RS07115 and unknown gene and HMPREF0293_RS07260 and HMPREF0293_RS04470 and HMPREF0293_RS07645 and HMPREF0293_RS07035 and unknown gene and (HMPREF0293_RS04290 or WP_005394057.1) and HMPREF0293_RS04440 and HMPREF0293_RS12095 and HMPREF0293_RS07040 and HMPREF0293_RS07190 and HMPREF0293_RS11730 and HMPREF0293_RS07270 and HMPREF0293_RS07345 and HMPREF0293_RS01570 and HMPREF0293_RS07030 and HMPREF0293_RS12070 and HMPREF0293_RS06965 and HMPREF0293_RS09495 and HMPREF0293_RS09820 and HMPREF0293_RS11560 and HMPREF0293_RS10425.
- => RNA transcription in the cytosol. RNA transcription, encoded by unknown genes and HMPREF0293_RS09810 and HMPREF0293_RS10010 and (WP_005395594.1 or HMPREF0293_RS09740) and HMPREF0293_RS04725 and unknown gene and HMPREF0293_RS01405 and HMPREF0293_RS06940 and unknown gene and HMPREF0293_RS06935 and HMPREF0293_RS07275 and (WP_034988574.1 or HMPREF0293_RS01330).
Boundary reactions, cytosol, leaves the system: 4-Hydroxy-benzyl alcohol; 5-deoxyribose; S-Adenosyl-4-methylthio-2-oxobutanoate; Sodium; Biotin; 5-Deoxyadenosine; teichuronic acid (GlcA + GalNac, 45 repeating unit).
Boundary reactions, cytosol, both ways: 4,5-dihydroxy-2,3-pentanedione; Produced biomass; Peptidoglycan polymer (n-1 subunits); Sulfur.
Boundary reactions, extracellular space, both ways: 1,2-Diacyl-sn-glycerol (dioctadecanoyl, n-C18:0); 1-hydroxy S-ibuprofen; 1-hydroxy S-ibuprofen-glucuronide; 1-OH-midazolam-glucuronide; 1-OH-midazolam; 2-hydroxy-atorvastatin-acid / ortho-hydroxy-atorvastatin acid; 2-hydroxy-atorvastatin-acyl-glucuronide; 2-hydroxy-atorvastatin-lactone / ortho-hydroxy-atorvastatin lactone; 2-hydroxy-atorvastatin-lactone-glucuronide; 2-hydroxy-S-ibuprofen; 2-hydroxy S-ibuprofen-glucuronide; 2-Hydroxycarbamazepine; 2-Hydroxy Carbamazepine Glucuronide; 2-Hydroxymetronidazole; 2-Hydroxymetronidazole Glucuronide; L-dopa; 3-hydroxy S-ibuprofen; 3-hydroxy S-ibuprofen-glucuronide; 3-methoxy-acetaminophen; 3-Hydroxycarbamazepine; 3-Hydroxy Carbamazepine Glucuronide; 3-Hydroxydesloratadine; 3-Hydroxydesloratadine Glucuronide; 3-Hydroxy N-Desethylamiodarone (3-Hydroxy_MDEA) (M8); 3-Hydroxy N-Desethylamiodarone Glucuronide (3-Hydroxy_MDEA_Glc) (M15); 3-Hydroxymorphinan; 3-Hydroxymorphinan O-Glucuronide; 4-Amino-5-hydroxymethyl-2-methylpyrimidine; 4-Dehydroxytempol; 4-Dehydroxytempol 1-O-Glucuronide; 4-OH-midazolam-glucuronide; 4-Hydroxydiclofenac; 4-Hydroxydiclofenac Glucuronide; 4-Hydroxybenzyl Ketoprofen; 4-Hydroxybenzyl Ketoprofen Glucuronide; 4-Hydroxy Levamisole (M1); 4-Hydroxy Levamisole Glucuronide; 4-Hydroxymethamphetamine; 4-Hydroxymethamphetamine Glucuronide; 4-Hydroxypropanolol; 4-Hydroxypropranolol Glucuronide; 4-Hydroxytriazolam; 4-Hydroxy Triazolam Glucuronide; 4-Hydroxyvoriconazole; 4-Hydroxyvoriconazole Glucuronide; 4-OH-midazolam; 5-Hydroxy-Sulfapyridine; 5-Hydroxy-Sulfapyridine-O-Glucuronide; 5-hydroxy-fluvastatin; 5-hydroxy-fluvastatin-glucuronide; 6-beta-OH-gliclazide; 6-beta-OH-gliclazide-glucuronide; 6-hydroxy-fluvastatin; 6-hydroxy-fluvastatin-glucuronide; 7-beta-OH-gliclazide; 7-beta-OH-gliclazide-glucuronide; 7-hydroxy-Efavirenz; 7-hydroxy-Efavirenz Glucuronide; 8,14-Dihydroxyefavirenz; 8,14-Dihydroxyefavirenz Glucuronide; 8-hydroxy-Efavirenz; 8-hydroxy-Efavirenz Glucuronide; chenodeoxycholate; N-Hydroxylated Phenacetin; N-Hydroxylated Phenacetin Glucuronide; R-6-Hydroxywarfarin; R-6-Hydroxywarfarin Glucuronate; R-7-Hydroxywarfarin; R-7-Hydroxy Warfarin Glucuronate; R-8-Hydroxywarfarin; R-8-Hydroxywarfarin Glucuronate; S-4-Hydroxywarfarin; S-4-Hydroxywarfarin Glucuronate; S-6-Hydroxywarfarin; S-6-Hydroxywarfarin Glucuronate; Acetate; Acetyl 4-Aminobenzoylglycine; Acetyl 4-Aminobenzoylglycine Glucuronide; N-acetyl-D-glucosamine; acetaminophen/ paracetamol; Acetaminophen Glucuronide; Acetaminophen glucuronide; Adenosylcobalamin; L-alanine; L-alanyl-L-aspartate; L-alanyl-L-glutamine; L-alanyl-L-glutamate; L-alanylglycine; L-alanyl-L-histidine; L-alanyl-L-leucine; L-alanyl-L-threonine; 4-Hydroxyalprazolam; 4-Hydroxyalprazolam Glucuronide; Alpha-Hydroxyalprazolam; Alpha-Hydroxyalprazolam Glucuronide; Desmethylalfentanil (AM14); Desmethylalfentanil Glucuronide (AM14 Glucuronide); AM1c (cyclosporine); AM1c-glucuronide (cyclosporine); N-(4-Hydroxyphenyl)Propanamide (AM5); N-(4-Hydroxyphenyl)Propanamide Glucuronide (AM5 Glucuronide); Desmethylnoralfentanil (AM6); Desmethylnoralfentanil Glucuronide (AM6 Glucuronide); Amiodarone; Carboxylamiodarone (M12); Carboxylamiodarone Glucuronide (M19); Amiodarone Glucuronide (M16); 4-Aminobenzoylglycine; 4-Aminobenzoylglycine Glucuronide; Oxidation Product Of M3 M6; Amantadine M6 Glucuronide; L-arabinose; Arbutin; L-asparagine; arsenite; arsenate; L-aspartate; atorvastatin-acid; atorvastatin-acyl-glucuronide / G2; atorvastatin-ether-glucuronide -G1; atorvastatin-lactone; atorvastatin-lactone-ether-glucuronide / G3; (Bis-(P-Hydroxyphenyl)-Pyridyl-2-Methane; Bis-(P-Hydroxy-Phenyl)-Pyridyl-2-Methane Glucuronide; BILR 355; BILR M10; BILR M12; BILR M14; BILR M15; BILR M16; BILR M7; Bosentan; Bosentan Glucuronide; Biotin; benzoate; Benzoic Acid Glucuronide; Benzamide; calcium(2+); S-carboxy ibuprofen; S-carboxy ibuprofen glucuronide; Cob(I)alamin; Cob(II)alamin; Carbamazepine; Carbamazepine Glucuronide; Cadmium; CD6168; CD6168 Glucuronide; L-cysteinylglycine; Chloramphenicol; Chloramphenicol 3-Glucuronide.
Boundary reactions, extracellular space, both ways: Choline; Cholate; Citrate; Chloride; Celecoxib; Carboxycelecoxib; Carboxycelecoxib Glucuronide; Celecoxib Glucuronide; Clopidogrel Carboxylic Acid; Clopidogrel Acyl-Beta-D-Glucuronide; Carbon dioxide; Co2+; cerivastatin-M1; cerivastatin-M23; Cu2+; cerivastatin-M1-glucuronide; cerivastatin-M23-glucuronide; Deaminated Amiodarone (M5); Deaminated Amiodarone Glucuronide (M14); Diclofenac; Diclofenac Acyl Glucuronide; deoxycholic acid; Di-N-Desethylamiodarone (DDEA); Di-N-Desethylamiodarone Glucuronide Conjugate (DDEA_Glc); Desmethylastemizole; Desmethylastemozole Glucuronide; glycochenodeoxycholate; Digoxin; Digoxin 16-Glucuronide; Deleobuvir; Deleobuvir Glucuronide; 5-O-Desmethyl Donepezil; 6-O-Desmethyldonepezil; Donepezil Metabolite M11; Donepezil Metabolite M12; Donepezil Metabolite M13; Donepezil Metabolite M14; Donepezil Metabolite M9; Etravarine Dihydroxylated (M4, M5, M6); Etravarine Dihydroxylated Glucuronide; Dihydroxyvoriconazole; Dihydroxyvoriconazole Glucuronide; Dopamine; 2-deoxy-D-ribose; Dextrorphan; Dextrorphan O-Glucuronide; Efavirenz; Efavirenz Glucuronide; Eltrombopag; Eltrombopag Glucuronide (M2); Eltrombopag M3 (Glucuronide Conjugate); Eltrombopag M4 (Glucuronide Conjugate); Estradiol c; Estriol c; Estrone cytosol; Ezetimibe; Ezetimibe Glucuronide; Fe2+; Fe3+; Formate; D-Fructose; Fumarate; fluvastatin; fluvstatin-glucuronide; des-isopropyl-dihydro-fluvastatin-tetranor; des-isopropyl-dihydro-fluvastatin-tetranor-glucuronide; galactitol; D-Glucosamine; glycolaldehyde; glycocholate; glucuronide-conjugate of 3-methoxy-acetaminophen; D-glucose; D-glucuronate; L-glutamine; Galantamine; Galantamine Glucuronide; L-glutamate; Glycine; Glycyl-L-asparagine; Glycyl-L-aspartate; Glycerol; Glycerol 3-phosphate; Gly-Cys; Glycyl-L-glutamine; Glycyl-L-glutamate; Glycylleucine; Glycyl-L-methionine; Glycylphenylalanine; Glycylproline; Glycyl-L-tyrosine; Gemfibrozil; Gemfibrozil 1-O-Beta-Glucuronide; Gemfibrozil M1 (4-Ring Hydroxylated Metabolite); Gemfibrozil M2 (Benzyl Alcohol Metabolite); Gemfibrozil M3 (Benzoic Acid Metabolite); M3 Glucuronide; M2 Glucuronide; M1 Glucuronide; glucuronide-thiomethyl-acetaminophen conjugate; proton; Water; Hg2+; Hesperetin; Hesperetin 3,7-Diglucuronide; Hesperetin 3-O-Glucuronide (Aglycone Of Hesperidin); Hesperetin 3-O-Sulfate; Hesperetin 3-O-Glucuronide 7-Sulfate; Hesperetin 7-O-Glucuronide (Aglycone Of Hesperidin); Hesperetin 7-O-Sulfate; Hesperetin 7-O-Glucuronide 3-Sulfate; Hypoxanthine; ibuprofen-S; ibuprofen acyl glucuronide; L-isoleucine; Indomethacin; Indomethacin Glucuronide; Indinavir; Indanyl Glucuronide M1; Isosorbide 5-Mononitrate; Isosorbide 5-Mononitrate 2-Beta-D-Glucuronide; potassium; Ketoprofen (2-(3-Benzoylphenyl)Propionic Acid); Ketoprofen Glucuronide; L-lactate; L-leucine; Losartan-E3174/ losartan-M6; Losartan; Losartan-N1-glucuronide; Losartan-M4 (glucuronide derivative); Losartan-N2-glucuronide / Losartan-M7; L-lysine; L-malate; Maltose; Maltohexaose; maltotriose; D-Mannose; Midazolam; Midazolam Glucuronide; Midazolam-Glucuronide; D-Methionine; L-methionine; L-methionyl-L-alanine; L-methionine-R-sulfoxide; L-Methionine Sulfoxide; magnesium; Misonidazole; Misonidazole Glucuronide; Mn2+; D-Mannitol; Menaquinone 8.
Boundary reactions, extracellular space, both ways: Morphine; Morphine 3-Glucuronide; Morphine 6-Glucuronide; Metronidazole; Metronidazole Beta-D-Glucuronide; Sodium; Nicotinate; Ammonium; NMN; Nisoldipine (M5); Nisoldipine (M5) Glucuronide; Norverapamil; Norverapamil Glucuronide; O2; O-Desmethylepigalantamine; O-Desmethylepigalantamine Glucuronide; O-Desmethylgalantamine; O-Desmethylgalantamine Glucuronide; Etravarine Monohydroxylated (M1, M2, M3); Etravarine Monohydroxylated Glucuronide (M7); P-Hydroxyphenobarbital; Phenobarbital O-Glucuronide; Lead; L-phenylalanine; Protoheme; p-hydroxyphenylpropionic acid; 3-(3-Hydroxyphenyl)Propionate Glucuronide; Phenacetin Glucuronide; hydrogenphosphate; Pimelate; (R)-Pantothenate; Diphosphate; L-proline; Probenecid; Probenecid Acyl Beta-D-Glucuronide; Prontosil; Prontosil Glucuronide; Propranolol; Propranolol Glucuronide; Paroxetine Mi; Paroxetine Mii; Paroxetine Mii Glucuronide; Paroxetine Mi Glucuronide; Putrescine; pitavastatin; pitavastatin-glucuronide; pravastatin; pravastatin glucuronide; R406; Lactam N-Glucuronide Of R406; R529; Glucuronide R529; R788 (Fostamatinib); Regorafenib; Repaglinide; Repaglinide Acyl-Beta-D-Glucuronide; D-ribose; SKF 104557 (N-Despropyl Ropinirole); SKF 104557 Carbamyl Glucuronide; SKF 96990; SKF 96990 Glucuronide; Hydroxy Ropinirole; SKF 89124 Glucuronide; rosuvastatin; rosuvastatin-glucuronide; Salicin; Sb-611855 (Intermediate Of M3); Sb_Y (Intermediate Of M4); D-glucitol; SCH 488128; SCH 57871; SCH 57871 Glucuronide; L-serine; Nw 1689 (N-Dealkylated Safinamide); Nw 1689 Acyl Glucuronide; Sulfathiazole; Sulfathiazole Glucuronide; simvastatin-acyl-glucuronide; 2-Sulfamoylacetylphenol; 2-Sulfamoylacetylphenol Glucuronide; simvastatin dihydroxy acid form; SN-38; SN38 glucuronide; sulfate; Spermidine; Sulfinpyrazone; Sulfinpyrazone Glucuronide; Sulfinpyrazone Sulfone; Sulfinpyrazone Sulfone Glucuronide; Sitagliptin; Sitagliptin M3 (Ether Glucuronide Conjugate Of A Hydroxylated Derivative); Sitagliptin M4 (N-Carbomyl Glucuronide Conjugate); Succinate; Sucrose; N-(2-Methyl-3-Chlorophenyl)-Anthranilic Acid; Taurine; taurocholate; taurochenodeoxycholate; Taurodeoxycholic acid; Troglitazone; Troglitazone Glucuronide; Thiamin; thiomethyl-sulphoxide-conjugate-acetaminophen; Tolfenamic Acid; Tolfenamic Acid 1A; Tolfenamic Acid 1B; Tolfenamic Acid 1X; Tolfenamic Acid 2; Tolfenamic Acid 2A; Tolfenamic Acid 3; Tolfenamic Acid 4; N-(2-Hydroxymethyl-3-Chlorophenyl)-Anthranilic Acid; N-(2-Hydroxymethyl-3-Chloro-4-Hydroxyphenyl)-Anthranilic Acid; N-(2-Formyl-3-Chlorophenyl) Anthranilic Acid; N-(2-Methyl-3- Chloro-4-Hydroxyphenyl)-Anthranilic Acid; Tolfenamic Acid M4A; N-(2-Methyl-3-Chloro-5-Hydroxyphenyl)-Anthranilic Acid; Tolfenamic Acid M5A; Tolfenamic Acid M5B; N-(2-Carboxy-3-Chlorophenyl)-Anthranilic Acid; N-(2-Methyl-3-Chloro-4-Metoxyphenyl)-Anthranilic Acid; Telmisartan; Telmisartan Glucuronide; thiomethyl-conjugate-acetaminophen; Tolcapone; Tolcapone N-Acetyl Amino Metabolite; Tolcapone N-Acetyl Amino Glucuronide; Tolcapone Amine Derivative; Tolcapone Amine Glucuronide; Tolcapone 3-Beta-D-Glucuronide; Tempol 1-O-Glucuronide And 4-O-Glucoside; Tempol 4-O-Glucoside; Tempol 4-O-Glucuronide; Tempol Hydroxylamine; Trehalose; L-tryptophan; thiomethyl-sulphoxide-acetaminophen-glucuronide; L-tyrosine; uracil; L-valine; Xanthine; aldehydo-D-xylose; Zinc.